Organism: Actinomadura luteofluorescens. Proteins placed by automatic annotation (unreviewed entries).

Member: aldose 1-epimerase (EC 5.1.3.3). Genes: BJY14_004687 (A0A7Y9EJA8), BJY14_008461 (A0A7Y9JLD6)
  alpha-D-glucose = beta-D-glucose [RHEA:10264]

Pathway: hexose metabolism (carbohydrate metabolism) in Actinomadura luteofluorescens.
